Receptor: ADGRG6
Organism: Canis lupus familiaris

Ligands in cell-cell communication lists:
- COL4A1: listed by ConnectomeDB2025; inferred from the human pair; PMID 25118328
- COL4A2: listed by ConnectomeDB2025; inferred from the human pair; PMID 25118328
- COL4A3: listed by ConnectomeDB2025; inferred from the human pair; PMID 25118328
- COL4A4: listed by ConnectomeDB2025; inferred from the human pair; PMID 25118328
- COL4A5 (Collagen alpha-5(IV) chain): listed by ConnectomeDB2025; inferred from the human pair; PMID 25118328
- COL4A6: listed by ConnectomeDB2025; inferred from the human pair; PMID 25118328
- LAMA2: listed by ConnectomeDB2025; inferred from the human pair; PMID 25695270
- PRNP (Major prion protein): listed by ConnectomeDB2025; inferred from the human pair; PMID 27501152